Target: RNF167
Organism: Homo sapiens
Evidence: text mining, prediction, high-throughput screens or automatic expansion of pathway diagrams; not curated as such by hand
Identifier: Q9H6Y7
Protein name: E3 ubiquitin-protein ligase RNF167

Text-mined or predicted regulation:
Transcription factors without a cited paper, each regulates transcription of RNF167: BCL3, BRCA1, POU2F2 [ENCODE-proximal]; ETS1 [ENCODE-proximal, PAZAR, DoRothEA confidence D]; FOS, TFAP2C [PAZAR, DoRothEA confidence D]; KLF13, SIX5, SMAD5 [ReMap, DoRothEA confidence D]; ZBTB33 [ENCODE-proximal, HOCOMOCO, JASPAR, ReMap, DoRothEA confidence C]